Organism: Chara braunii. Proteins placed by automatic annotation (unreviewed entries).

Sub-pathway: AMP from adenine
Step 1 of 1: adenine phosphoribosyltransferase (EC 2.4.2.7). Genes: CBR_g34312 (A0A388JYQ0)
  AMP + diphosphate = 5-phospho-alpha-D-ribose 1-diphosphate + adenine [RHEA:16609]

Sub-pathway: AMP from adenosine
Step 1 of 1: adenosine kinase (EC 2.7.1.20). Genes: CBR_g22296 (A0A388L2R5)
  adenosine + ATP = AMP + ADP + H(+) [RHEA:20824]

Pathway: AMP biosynthesis via salvage pathway (purine metabolism) in Chara braunii.
